Organism: Panicum hallii
Source: MapMan bin assignment (PLAZA 5.0)

Genes assigned to this bin (4):
Pahal.4G026300, Pahal.5G371800, Pahal.2G193700, Pahal.J030700

MapMan bin: Protein biosynthesis > organelle machinery > mitochondrial ribosome > large ribosomal subunit proteome > component mtRPL2-C-terminal
Identifier: 17.7.1.1.3
Parent bin: Protein biosynthesis > organelle machinery > mitochondrial ribosome > large ribosomal subunit proteome
